KBase model GCF_000172995.2: Ubiquinone and other terpenoid-quinone biosynthesis
Organism: Halogeometricum borinquense DSM 11551
14 reactions and 10 genes.
The model file names no subsystems; reactions are grouped by the subsystem or pathway that their identifiers have in BiGG, VMH, KEGG or MetaCyc, so a group may be only a fragment of its pathway.

1. L-Tyrosine:2-oxoglutarate aminotransferase, EC 2.6.1.1, 2.6.1.5, 2.6.1.57
   2-Oxoglutarate + L-Tyrosine <=> L-Glutamate + p-hydroxyphenylpyruvate  (cytosol)
   Genes: (HBOR_RS09465 and HBOR_RS07810 and HBOR_RS16960 and HBOR_RS10385) or hisC
   KEGG R00734

2. Chorismate hydroxymutase, EC 5.4.4.2, 5.4.99.6
   Chorismate <=> Isochorismate  (cytosol)
   Genes: HBOR_RS08505 or HBOR_RS08505
   KEGG R01717

3. 2-succinyl-5-enolpyruvyl-6-hydroxy-3-cyclohexene-1-carboxylate synthase, EC 2.2.1.9
   2-Oxoglutarate + H+ + Isochorismate => CO2 + 2-Succinyl-5-enolpyruvyl-6-hydroxy-3-cyclohexene-1-carboxylate  (cytosol)
   Genes: menD
   KEGG R08165

4. 2-succinyl-6-hydroxy-2,4-cyclohexadiene-1-carboxylate synthase, EC 4.2.99.20
   2-Succinyl-5-enolpyruvyl-6-hydroxy-3-cyclohexene-1-carboxylate => Pyruvate + SHCHC  (cytosol)
   KEGG R08166

5. (1R,6R)-6-hydroxy-2-succinylcyclohexa-2,4-diene-1-carboxylate hydrolyase (2-succinylbenzoate-forming), EC 4.2.1.113
   SHCHC => H2O + Succinylbenzoate  (cytosol)
   Genes: HBOR_RS08540
   KEGG R04031

6. O-Succinylbenzoate:CoA ligase (AMP-forming), EC 6.2.1.26
   ATP + CoA + Succinylbenzoate => PPi + AMP + H+ + Succinylbenzoyl-CoA  (cytosol)
   Genes: menE
   KEGG R04030

7. O-Succinylbenzoyl-CoA 1,4-dihydroxy-2-naphthoate-lyase, EC 4.1.3.36
   Succinylbenzoyl-CoA => CoA + 1-4-Dihydroxy-2-naphthoate  (cytosol)
   Genes: HBOR_RS08525
   KEGG R04150

8. 4-(2-carboxyphenyl)-4-oxobutanoyl-CoA dehydratase (cyclizing), EC 4.1.3.36
   H+ + Succinylbenzoyl-CoA => H2O + 1,4-Dihydroxy-2-naphthoyl-CoA  (cytosol)
   Genes: HBOR_RS08525
   KEGG R07263

9. all-trans-octaprenyl-diphosphate:4-hydroxybenzoate 3-octaprenyltransferase, EC 2.5.1.-, 2.5.1.39
   4-Hydroxybenzoate + Farnesylfarnesylgeraniol => PPi + H+ + 3-Octaprenyl-4-hydroxybenzoate  (cytosol)
   KEGG R05615

10. 3-octaprenyl-4-hydroxybenzoate carboxy-lyase, EC 4.1.1.-
   H+ + 3-Octaprenyl-4-hydroxybenzoate => CO2 + 2-Octaprenylphenol  (cytosol)
   KEGG R04986

11. S-adenosyl-L-methionine:3-(all-trans-octaprenyl)benzene-1,2-diol 2-O-methyltransferase, EC 2.1.1.222
   S-Adenosyl-L-methionine + 2-Octaprenyl-6-hydroxyphenol => S-Adenosyl-homocysteine + H+ + 2-Octaprenyl-6-methoxyphenol  (cytosol)
   KEGG R04988

12. rxn03397_c0, EC 2.1.1.201
   S-Adenosyl-L-methionine + 2-Octaprenyl-6-methoxy-1,4-benzoquinone => S-Adenosyl-homocysteine + H+ + 2-Octaprenyl-3-methyl-6-methoxy-1,4-benzoquinone  (cytosol)
   KEGG R04990

13. 2-Octaprenyl-3-methyl-6-methoxy-1,4-benzoquinone ,NADPH2:oxygen oxidoreductase, EC 1.14.13.-
   NADPH + O2 + H+ + 2-Octaprenyl-3-methyl-6-methoxy-1,4-benzoquinone => H2O + NADP + 2-Octaprenyl-3-methyl-5-hydroxy-6-methoxy-1,4-benzoquinone  (cytosol)
   KEGG R06146

14. 3-demethylubiquinone-9 3-o-methyltransferase, EC 2.1.1.64
   S-Adenosyl-L-methionine + 2-Octaprenyl-3-methyl-5-hydroxy-6-methoxy-1,4-benzoquinone => S-Adenosyl-homocysteine + H+ + Ubiquinone-8  (cytosol)
   KEGG R05614